A KEGG organism pathway
Organism: Parabacteroides faecis (Prokaryotes > Bacteria > Bacteroidota > Parabacteroides)
Projected from a reference pathway through KEGG orthologs, so not all of it need apply to this organism.

Reaction sequence 1 (genes listed for only part of it):
1) L-Glutamate => N-Acetyl-L-glutamate. Reaction R00259. No gene is listed for this step.
2) N-Acetyl-L-glutamate => N-Acetyl-L-glutamate 5-phosphate. ATP + N-Acetyl-L-glutamate <=> ADP + N-Acetyl-L-glutamate 5-phosphate (R02649, EC 2.7.2.8). Catalysed by acetylglutamate kinase: argB (NXY11_12740).
3) N-Acetyl-L-glutamate 5-phosphate => N-Acetyl-L-glutamate 5-semialdehyde. N-Acetyl-L-glutamate 5-semialdehyde + Orthophosphate + NADP+ <=> N-Acetyl-L-glutamate 5-phosphate + NADPH + H+ (R03443, EC 1.2.1.38). Catalysed by N-acetyl-gamma-glutamyl-phosphate reductase: argC (NXY11_01165).
4) N-Acetyl-L-glutamate 5-semialdehyde => N-Acetylornithine. N-Acetylornithine + 2-Oxoglutarate <=> N-Acetyl-L-glutamate 5-semialdehyde + L-Glutamate (R02283, EC 2.6.1.11). Catalysed by acetylornithine/N-succinyldiaminopimelate aminotransferase: NXY11_01160.
5) N-Acetylornithine + Carbamoyl phosphate => N-Acetyl-L-citrulline. Reaction R07245. No gene is listed for this step.
6) N-Acetyl-L-citrulline => L-Citrulline. N-Acetyl-L-citrulline + H2O <=> Acetate + L-Citrulline (R09107, EC 3.5.1.16). Catalysed by acetylornithine deacetylase: NXY11_22995.
7) L-Citrulline + L-Aspartate => N-(L-Arginino)succinate. ATP + L-Citrulline + L-Aspartate <=> AMP + Diphosphate + N-(L-Arginino)succinate (R01954, EC 6.3.4.5). Catalysed by argininosuccinate synthase: NXY11_01170.
8) N-(L-Arginino)succinate => L-Arginine + Fumarate. N-(L-Arginino)succinate <=> Fumarate + L-Arginine (R01086, EC 4.3.2.1). Catalysed by argininosuccinate lyase: argH (NXY11_16895).

Reaction sequence 2 (genes listed for only part of it):
1) Ammonia => L-Glutamine. ATP + L-Glutamate + Ammonia <=> ADP + Orthophosphate + L-Glutamine (R00253, EC 6.3.1.2). Catalysed by glutamine synthetase: NXY11_12785, NXY11_03455.
2) L-Glutamine => Carbamoyl phosphate. 2 ATP + L-Glutamine + HCO3- + H2O <=> 2 ADP + Orthophosphate + L-Glutamate + Carbamoyl phosphate (R00575, EC 6.3.5.5). Catalysed by carbamoyl-phosphate synthase large subunit: carB (NXY11_18540), carB (NXY11_03675); carbamoyl-phosphate synthase small subunit: carA (NXY11_03670).
3) Carbamoyl phosphate => L-Citrulline. Reaction R01398. No gene is listed for this step.
4) L-Citrulline => N-(L-Arginino)succinate. Reaction R01954 (NXY11_01170), as in step 7 of reaction sequence 1.
5) N-(L-Arginino)succinate => L-Arginine. Reaction R01086 (argH), as in step 8 of reaction sequence 1.
6) L-Arginine => CO2 + Ammonia. Reaction R13308. No gene is listed for this step.

Further reactions:
  N-Acetylornithine => L-Ornithine. N-Acetylornithine + H2O <=> Acetate + L-Ornithine (R00669, EC 3.5.1.16). Catalysed by acetylornithine deacetylase: NXY11_22995.
  L-Arginine => L-Ornithine + Urea. L-Arginine + H2O <=> L-Ornithine + Urea (R00551, EC 3.5.3.1). Catalysed by arginase: rocF (NXY11_18715), NXY11_07770.
  L-Glutamate <=> Ammonia. L-Glutamate + NADP+ + H2O <=> 2-Oxoglutarate + Ammonia + NADPH + H+ (R00248, EC 1.4.1.4). Catalysed by glutamate dehydrogenase (NADP+): NXY11_15085, gdhA (NXY11_15260).
  L-Glutamine => Ammonia. L-Glutamine + H2O <=> L-Glutamate + Ammonia (R00256, EC 3.5.1.2, 6.3.5.5). Catalysed by glutaminase: glsA (NXY11_21325); carbamoyl-phosphate synthase large subunit: carB; carbamoyl-phosphate synthase small subunit: carA.
  2-Oxoglutarate => L-Glutamate. L-Aspartate + 2-Oxoglutarate <=> Oxaloacetate + L-Glutamate (R00355, EC 2.6.1.1). Catalysed by aspartate aminotransferase: NXY11_17875, NXY11_01305.

Compounds on the reference map, across all species:
CO2; Ammonia; L-Glutamate; 2-Oxoglutarate; L-Aspartate; L-Arginine; L-Glutamine; L-Ornithine; Urea; Fumarate; Carbamoyl phosphate; L-Citrulline; N-Acetylornithine; N-Acetyl-L-glutamate; Urea-1-carboxylate; N-Acetyl-L-glutamate 5-semialdehyde; N-(L-Arginino)succinate; N-Acetyl-L-glutamate 5-phosphate; N-Acetyl-L-citrulline; LysW-L-glutamate; LysW-L-glutamyl 5-phosphate; LysW-L-glutamate 5-semialdehyde; LysW-L-ornithine

Name of this pathway: Arginine biosynthesis - Parabacteroides faecis
KEGG pathway pfai00220
Class: Metabolism > Amino acid metabolism

Related pathways:
  Citrate cycle (TCA cycle); Pyrimidine metabolism; Alanine, aspartate and glutamate metabolism; Arginine and proline metabolism; D-Amino acid metabolism; Nitrogen metabolism
